MapMan bin: Secondary metabolism > terpenoids > carotenoid biosynthesis > xanthophylls > carotenoid hydroxylase activities > carotenoid hydroxylase
Species: Oryza brachyantha
Database: MapMan bin assignment (PLAZA 5.0)
Identifier: 9.1.6.2.1.4
Parent bin: Secondary metabolism > terpenoids > carotenoid biosynthesis > xanthophylls > carotenoid hydroxylase activities

Genes assigned to this bin (1):
- OB02G14770
